Pentose phosphate pathway in Aeromicrobium marinum DSM 15272
Subsystem of EMBL GEMs Aeromicrobium marinum DSM 15272, a genome-scale metabolic model of Aeromicrobium marinum DSM 15272. It holds 9 reactions and 8 genes.
The model file names no subsystems; reactions are grouped by the subsystem or pathway that their identifiers have in BiGG, VMH, KEGG or MetaCyc, so a group may be only a fragment of its pathway.

1. Beta-D-Glucose-6-phosphate NADP+ 1-oxoreductase (G6PBDH), EC 1.1.1.49
   NADP+ + Beta D glucose 6 phosphate -> 6-phospho-D-glucono-1,5-lactone + H+ + NADPH  (cytosol)
   Genes: WP_007078534.1

2. Glucose 6-phosphate dehydrogenase (G6PDH2r), EC 1.1.1.49
   D-Glucose 6-phosphate + NADP+ <-> 6-phospho-D-glucono-1,5-lactone + H+ + NADPH  (cytosol)
   Genes: WP_007077847.1 or WP_007078534.1

3. 6-phosphogluconolactonase (PGL), EC 3.1.1.31
   6-phospho-D-glucono-1,5-lactone + H2O -> 6-Phospho-D-gluconate + H+  (cytosol)
   Genes: WP_007077849.1

4. Phosphogluconate dehydrogenase (GND), EC 1.1.1.44
   6-Phospho-D-gluconate + NADP+ -> CO2 + NADPH + D-Ribulose 5-phosphate  (cytosol)
   Genes: WP_007079297.1

5. Ribulose 5-phosphate 3-epimerase (RPE), EC 5.1.3.1
   D-Ribulose 5-phosphate <-> D-Xylulose 5-phosphate  (cytosol)
   Genes: WP_007077643.1

6. Transketolase (TKT1), EC 2.2.1.1
   Alpha-D-Ribose 5-phosphate + D-Xylulose 5-phosphate <-> Glyceraldehyde 3-phosphate + Sedoheptulose 7-phosphate  (cytosol)
   Genes: WP_007077844.1

7. Transaldolase (TALA), EC 2.2.1.2
   Glyceraldehyde 3-phosphate + Sedoheptulose 7-phosphate <-> D-Erythrose 4-phosphate + D-Fructose 6-phosphate  (cytosol)
   Genes: WP_007077845.1

8. Transketolase (TKT2), EC 2.2.1.1
   D-Erythrose 4-phosphate + D-Xylulose 5-phosphate <-> D-Fructose 6-phosphate + Glyceraldehyde 3-phosphate  (cytosol)
   Genes: WP_007077844.1

9. Ribose-5-phosphate isomerase (RPI), EC 5.3.1.6
   Alpha-D-Ribose 5-phosphate <-> D-Ribulose 5-phosphate  (cytosol)
   Genes: WP_007078343.1